Pex1
Organism: Mus musculus (translated from human by orthology)
Identifier: Q5BL07
Protein name: Peroxisomal ATPase PEX1

Regulation collected from pathway and interaction resources:
1. Pex6 (Peroxisomal ATPase PEX6) activates Pex1 [HINT, HPRD, Lit-BM-17, SIGNOR; PMID 9588209, 9671729, 12717447]
2. Atm (Serine-protein kinase ATM) acts on Pex1 [SPIKE; PMID 17525332]
3. Ar (Androgen receptor) regulates transcription of Pex1 [HTRIdb; PMID 20610535]
4. Binding partners, no direction known: Pex26 [HINT, SPIKE; PMID 12717447, 16257970, 17145710]